One subsystem of 631.40 (emmamglass/ProbioticsAndWomensHealth), a genome-scale metabolic model of Yersinia intermedia: 13 reactions and 14 genes.
The model file names no subsystems; reactions are grouped by the subsystem or pathway that their identifiers have in BiGG, VMH, KEGG or MetaCyc, so a group may be only a fragment of its pathway.
Identifiers like yin:CH53_4399 are KEGG genes, often of other species, which seem to stand in for this genome's matching genes.

- NADP + Isocitrate → NADPH + CO2 + 2-Oxoglutarate in the cytosol. Isocitrate Dehydrogenase (Nadp+) (EC 1.1.1.42), encoded by yin:CH53_4399.
- R-S-Glutathione + H2O ⇌ R-S-Cysteinylglycine + L-Glutamate in the cytosol. (5-Glutamyl)-peptide:amino-acid 5-glutamyltransferase (EC 2.3.2.2), encoded by yin:CH53_2828.
- ATP + L-Glutamate + L-Cysteine → ADP + Phosphate + H+ + gamma-Glutamylcysteine in the cytosol. Gamma-Glutamylcysteine Synthetase (EC 6.3.2.2), encoded by yin:CH53_813.
- gamma-Glutamylcysteine + ATP + Glycine → ADP + Phosphate + GSH + H+ in the cytosol. Glutathione Synthase (EC 6.3.2.3), encoded by yin:CH53_2593.
- H2O2 + 2 GSH → 2 H2O + Oxidized glutathione in the cytosol. GLUTATHIONE PEROXIDASE 6 (EC 1.11.1.9), encoded by yin:CH53_4137.
- NADPH + H+ + Oxidized glutathione ⇌ NADP + 2 GSH in the cytosol. Glutathione Reductase (Nadph) (EC 1.6.4.2, 1.8.1.7), encoded by yin:CH53_1613.
- Spermidine + ATP + GSH → Glutathionylspermidine + ADP + Phosphate + H+ in the cytosol. gamma-L-Glutamyl-L-cysteinyl-glycine:spermidine ligase (ADP-forming) (EC 6.3.1.8, 6.3.1.9), encoded by hpit:NCTC13334_00926.
- H2O + Glutathionylspermidine ⇌ GSH + Spermidine in the cytosol. gamma-L-Glutamyl-L-cysteinyl-glycine:spermidine amidase (EC 3.5.1.-, 3.5.1.78), encoded by hpit:NCTC13334_00926.
- GSH + L-Amino acid ⇌ (5-L-Glutamyl)-L-amino acid + Cys-Gly in the cytosol. Glutathione:L-Amino-Acid 5-Glutamyltransferase (EC 2.3.2.2), encoded by yin:CH53_2828.
- Cys-Gly + H2O ⇌ Glycine + L-Cysteine in the cytosol. L-cysteinylglycine dipeptidase (EC 3.4.11.1, 3.4.11.2, 3.4.11.23), encoded by yin:CH53_2799 or yin:CH53_129 or selo:AXE86_01570 or nco:AAW31_09975 or yin:CH53_639 or yin:CH53_1237.
- R-S-Cysteinylglycine + H2O ⇌ R-S-Alanine + Glycine in the cytosol. Cytosol Aminopeptidase (EC 3.4.11.1, 3.4.11.2, 3.4.11.23), encoded by yin:CH53_2799 or yin:CH53_129 or selo:AXE86_01570 or nco:AAW31_09975 or yin:CH53_639 or yin:CH53_1237.
- H2O + GSH ⇌ L-Glutamate + Cys-Gly in the cytosol. Glutathione Gamma-Glutamylaminopeptidase (EC 2.3.2.2, 3.4.19.13), encoded by yin:CH53_2828.
- S-Adenosylmethioninamine + Cadaverine ⇌ Aminopropylcadaverine + H+ + 5-Methylthioadenosine in the cytosol. S-adenosylmethioninamine:cadaverine 3-aminopropyltransferase (EC 2.5.1.16), encoded by yin:CH53_986.

Subsystem: Glutathione metabolism